Organism: Streptomyces lonarensis. Proteins placed by automatic annotation (unreviewed entries).

Sub-pathway: GMP from XMP (L-Gln route)
Step 1 of 1: GMP synthase (glutamine-hydrolyzing) (EC 6.3.5.2). Genes: guaA (HCN56_14705, A0A7X6D232)
  XMP + L-glutamine + ATP + H2O = GMP + L-glutamate + AMP + diphosphate + 2 H(+) [RHEA:11680]

Pathway: GMP biosynthesis (purine metabolism) in Streptomyces lonarensis.
